A KEGG organism pathway
Organism: Iocasia frigidifontis (Prokaryotes > Bacteria > Clostridia > Iocasia)
Derived from the reference map by orthology, which does not show that the pathway is active here.

Reactions:
Hexanoyl-CoA => trans-Hex-2-enoyl-CoA. Hexanoyl-CoA + FAD <=> trans-Hex-2-enoyl-CoA + FADH2 (R04751, EC 1.3.8.1). Catalysed by butyryl-CoA dehydrogenase: GM661_04880.
3-Oxohexanoyl-CoA <=> Butanoyl-CoA + Acetyl-CoA. Acetyl-CoA + Butanoyl-CoA <=> CoA + 3-Oxohexanoyl-CoA (R01177, EC 2.3.1.9). Catalysed by acetyl-CoA C-acetyltransferase: GM661_04905, GM661_14640.
Butanoyl-CoA => Crotonoyl-CoA. Butanoyl-CoA + FAD <=> FADH2 + Crotonoyl-CoA (R01175, EC 1.3.8.1). Catalysed by butyryl-CoA dehydrogenase: GM661_04880.
Acetoacetyl-CoA <=> Acetyl-CoA. 2 Acetyl-CoA <=> CoA + Acetoacetyl-CoA (R00238, EC 2.3.1.9). Catalysed by acetyl-CoA C-acetyltransferase: GM661_04905, GM661_14640.
Primary alcohol <=> Aldehyde. Primary alcohol + NAD+ <=> Aldehyde + NADH + H+ (R00623, EC 1.1.1.1). Catalysed by alcohol dehydrogenase: GM661_09835; acetaldehyde dehydrogenase / alcohol dehydrogenase: adhE (GM661_09375), adhE (GM661_14420).
Aldehyde <=> Fatty acid. Aldehyde + NAD+ + H2O <=> Fatty acid + NADH + H+ (R00631, EC 1.2.1.3). Catalysed by aldehyde dehydrogenase (NAD+): GM661_12200.

The pathway described above: Fatty acid degradation - Iocasia frigidifontis
KEGG pathway ifn00071
Class: Metabolism > Lipid metabolism
